Amino acid metabolism > degradation > methionine > methionine gamma-lyase
Capsicum annuum, MapMan bin assignment (PLAZA 5.0)

Identifier: 4.2.9.1
Parent bin: Amino acid metabolism > degradation > methionine

Genes assigned to this bin (2):
- CAN.G567.88
- CAN.G792.25
